AGORA2 Jeddahella massiliensis OL 1: Valine, leucine, and isoleucine metabolism
Organism: Jeddahella massiliensis OL 1
20 reactions and 12 genes.
Reactions are grouped by the subsystem they have in other AGORA2 strains.

- (R)-2,3-Dihydroxy-3-methylpentanoate + NADP+ <=> (R)-3-Hydroxy-3-methyl-2-oxopentanoate + H+ + NADPH in the cytoplasm. (R)-2,3-Dihydroxy-3-methylpentanoate:NADP+ oxidoreductase (EC 1.1.1.86), encoded by Jeddahella_massiliensis_OL_1.RAST.CDS.679.
- (S)-2-Aceto-2-hydroxybutanoate <=> (R)-3-Hydroxy-3-methyl-2-oxopentanoate in the cytoplasm. (S)-2-Aceto-2-hydroxybutanoate isomerase (EC 1.1.1.86, 5.4.99.3), encoded by Jeddahella_massiliensis_OL_1.RAST.CDS.679.
- (R)-2,3-Dihydroxy-3-methylbutanoate => 3-methyl-2-oxobutanoate + H2O in the cytoplasm. dihydroxy-acid dehydratase (2,3-dihydroxy-3-methylbutanoate) (EC 4.2.1.9), encoded by Jeddahella_massiliensis_OL_1.RAST.CDS.1164 or Jeddahella_massiliensis_OL_1.RAST.CDS.676.
- 3-Carboxy-3-hydroxy-4-methylpentanoate + CoA + H+ <=> 3-methyl-2-oxobutanoate + Acetyl-CoA + H2O in the cytoplasm. 3-methyl-2-oxobutanoate synthase (EC 2.3.3.13, 4.1.3.12), encoded by Jeddahella_massiliensis_OL_1.RAST.CDS.1236.
- 2-Oxoglutarate + L-valine <=> 3-methyl-2-oxobutanoate + L-glutamate in the cytoplasm. Valine Transaminase (EC 2.6.1.42, 2.6.1.6), encoded by Jeddahella_massiliensis_OL_1.RAST.CDS.1080.
- 2-Oxoglutarate + L-isoleucine <=> 3-methyl-2-oxopentanoate + L-glutamate in the cytoplasm. Isoleucine Transaminase (EC 2.6.1.42), encoded by Jeddahella_massiliensis_OL_1.RAST.CDS.1080.
- 3-methyl-2-oxopentanoate + CoA + NAD+ => 2-methylbutanoyl-CoA(4-) + CO2 + NADH in the cytoplasm. 2-oxoisovalerate dehydrogenase (acylating; 3-methyl-2-oxopentanoate) (EC 1.2.1.25), no gene assigned.
- 2-Oxoglutarate + L-leucine <=> 4-methyl-2-oxopentanoate + L-glutamate in the cytoplasm. Leucine Transaminase (EC 2.6.1.42, 2.6.1.6, 2.6.1.67), encoded by Jeddahella_massiliensis_OL_1.RAST.CDS.1080.
- 4-methyl-2-oxopentanoate + CoA + NAD+ <=> CO2 + Isovaleryl-CoA + NADH in the cytoplasm. 2-oxoisovalerate dehydrogenase (acylating; 4-methyl-2-oxopentaoate) (EC 1.2.1.25), no gene assigned.
- (R)-2,3-Dihydroxy-3-methylpentanoate => 3-methyl-2-oxopentanoate + H2O in the cytoplasm. Dihydroxy-acid dehydratase (2,3-dihydroxy-3-methylpentanoate) (EC 4.2.1.9), encoded by Jeddahella_massiliensis_OL_1.RAST.CDS.676 or Jeddahella_massiliensis_OL_1.RAST.CDS.1164.
- 3-hydroxy-2-methylpropanoate + NAD+ => 2-methyl-3-oxopropanoate + H+ + NADH in the cytoplasm. 3 hydroxyisobutyrate dehydrogenase (EC 1.1.1.31), encoded by Jeddahella_massiliensis_OL_1.RAST.CDS.2199 or Jeddahella_massiliensis_OL_1.RAST.CDS.422.
- 3-Carboxy-2-hydroxy-4-methylpentanoate + NAD+ <=> 3-Carboxy-4-methyl-2-oxopentanoate + H+ + NADH in the cytoplasm. 3-isopropylmalate dehydrogenase (EC 1.1.1.85), encoded by Jeddahella_massiliensis_OL_1.RAST.CDS.1233.
- 3-Carboxy-2-hydroxy-4-methylpentanoate <=> 2-Isopropylmaleate + H2O in the cytoplasm. 3-isopropylmalate dehydratase (EC 4.2.1.33), encoded by Jeddahella_massiliensis_OL_1.RAST.CDS.1234 or Jeddahella_massiliensis_OL_1.RAST.CDS.1235 or (Jeddahella_massiliensis_OL_1.RAST.CDS.1235 and Jeddahella_massiliensis_OL_1.RAST.CDS.1234).
- 2-Isopropylmaleate + H2O <=> 3-Carboxy-3-hydroxy-4-methylpentanoate in the cytoplasm. 2-isopropylmalate hydratase (EC 4.2.1.33), encoded by Jeddahella_massiliensis_OL_1.RAST.CDS.1234 or Jeddahella_massiliensis_OL_1.RAST.CDS.1235 or (Jeddahella_massiliensis_OL_1.RAST.CDS.1234 and Jeddahella_massiliensis_OL_1.RAST.CDS.1235).
- (R)-2,3-Dihydroxy-3-methylbutanoate + NADP+ <=> (S)-2-Acetolactate + H+ + NADPH in the cytoplasm. ketol-acid reductoisomerase (2,3-dihydroxy-3-methylbutanoate) (EC 1.1.1.86), encoded by Jeddahella_massiliensis_OL_1.RAST.CDS.679.
- (S)-2-Acetolactate + Thiamine diphosphate <=> Hydroxy ethyl Thiamin diphosphate + Pyruvate in the cytoplasm. 2-Acetolactate pyruvate-lyase (carboxylating) (EC 2.2.1.6), encoded by Jeddahella_massiliensis_OL_1.RAST.CDS.678 and Jeddahella_massiliensis_OL_1.RAST.CDS.677.
- 2-Oxobutanoate + Hydroxy ethyl Thiamin diphosphate <=> (S)-2-Aceto-2-hydroxybutanoate + Thiamine diphosphate in the cytoplasm. (S)-2-Aceto-2-hydroxybutanoate pyruvate-lyase (carboxylating) (EC 2.2.1.6), encoded by Jeddahella_massiliensis_OL_1.RAST.CDS.678 and Jeddahella_massiliensis_OL_1.RAST.CDS.677.
- H+ + Pyruvate + Thiamine diphosphate => CO2 + Hydroxy ethyl Thiamin diphosphate in the cytoplasm. pyruvatethiamin diphosphate acetaldehydetransferase (EC 2.2.1.6), encoded by Jeddahella_massiliensis_OL_1.RAST.CDS.678 and Jeddahella_massiliensis_OL_1.RAST.CDS.677.
- (S)-2-Acetolactate <=> 2-Oxo-3-hydroxyisovalerate in the cytoplasm. (S)-2-Acetolactate isomerase (EC 5.4.99.3, 1.1.1.86), encoded by Jeddahella_massiliensis_OL_1.RAST.CDS.679.
- (R)-2,3-Dihydroxy-3-methylbutanoate + NADP+ <=> 2-Oxo-3-hydroxyisovalerate + H+ + NADPH in the cytoplasm. ketol-acid reductoisomerase (2,3-dihydroxy-3-methylbutanoate) (EC 1.1.1.86), encoded by Jeddahella_massiliensis_OL_1.RAST.CDS.679.